# Nutrient uptake > metal homeostasis > copper > regulation

Organism: Oryza brachyantha
Source: MapMan bin assignment (PLAZA 5.0)

Nutrient uptake > metal homeostasis > copper > regulation > copper homeostasis regulator (SPL7) (1):
LOC102702285

Nutrient uptake > metal homeostasis > copper > regulation > copper homeostasis co-regulator (KIN17) (1):
LOC102719834

Nutrient uptake > metal homeostasis > copper > regulation > bHLH-Ib-class iron/copper homeostasis regulator (1):
LOC102699735

Identifier: 25.4.3.1
Parent bin: Nutrient uptake > metal homeostasis > copper
Child terms with annotated genes: Nutrient uptake > metal homeostasis > copper > regulation > copper homeostasis regulator (SPL7) (1); Nutrient uptake > metal homeostasis > copper > regulation > copper homeostasis co-regulator (KIN17) (1); Nutrient uptake > metal homeostasis > copper > regulation > bHLH-Ib-class iron/copper homeostasis regulator (1)
